A KEGG organism pathway
Organism: Carlito syrichta (Philippine tarsier) (Eukaryotes > Animals > Mammals > Primates)
The steps and any description are KEGG's general ones. This genome's genes are matched to them by orthology.

Reaction sequence 1
1) AMP => IMP. AMP + H2O <=> IMP + Ammonia (R00181, EC 3.5.4.6). Catalysed by AMP deaminase: AMPD1 (103259241), AMPD2 (103263429), AMPD3 (103271787).
2) IMP => Inosine. IMP + H2O <=> Inosine + Orthophosphate (R01126, EC 3.1.3.5). Catalysed by 5'-nucleotidase: 103255941, NT5C1A (103256518), NT5C2 (103268367), NT5M (103274552), NT5C (103275942); 5'-nucleotidase: NT5E (103276319).
3) From the substrate of step 1: AMP => Adenosine. AMP + H2O <=> Adenosine + Orthophosphate (R00183, EC 3.1.3.5). Catalysed by 5'-nucleotidase: 103255941, NT5C1A, NT5C2, NT5M, NT5C; 5'-nucleotidase: NT5E.
4) Adenosine => Inosine. Adenosine + H2O <=> Inosine + Ammonia (R01560, EC 3.5.4.4). Catalysed by adenosine deaminase: ADA (103269334); purine-nucleoside/S-methyl-5'-thioadenosine phosphorylase / adenosine deaminase: LACC1 (103261030); adenosine deaminase CECR1: 103251522.
5) Inosine <=> Hypoxanthine. Inosine + Orthophosphate <=> Hypoxanthine + alpha-D-Ribose 1-phosphate (R01863, EC 2.4.2.1). Catalysed by purine-nucleoside phosphorylase: PNP (103250422); purine-nucleoside/S-methyl-5'-thioadenosine phosphorylase / adenosine deaminase: LACC1.
6) Hypoxanthine => Xanthine. Hypoxanthine + NAD+ + H2O <=> Xanthine + NADH + H+ (R01768, EC 1.17.1.4). Catalysed by xanthine dehydrogenase/oxidase: XDH (103277239). Alternatively: Hypoxanthine + Oxygen + H2O <=> Xanthine + Hydrogen peroxide (R01769, EC 1.17.3.2). Catalysed by xanthine dehydrogenase/oxidase: XDH.
7) Xanthine => Urate. Xanthine + NAD+ + H2O <=> Urate + NADH + H+ (R02103, EC 1.17.1.4). Catalysed by xanthine dehydrogenase/oxidase: XDH. Alternatively: Xanthine + H2O + Oxygen <=> Urate + Hydrogen peroxide (R02107, EC 1.17.3.2). Catalysed by xanthine dehydrogenase/oxidase: XDH.

Reaction sequence 2
1) IMP => N6-(1,2-Dicarboxyethyl)-AMP. GTP + IMP + L-Aspartate <=> GDP + Orthophosphate + N6-(1,2-Dicarboxyethyl)-AMP (R01135, EC 6.3.4.4). Catalysed by adenylosuccinate synthase: ADSS1 (103257721), ADSS2 (103264535).
2) N6-(1,2-Dicarboxyethyl)-AMP => AMP. N6-(1,2-Dicarboxyethyl)-AMP <=> Fumarate + AMP (R01083, EC 4.3.2.2). Catalysed by adenylosuccinate lyase: ADSL (103276696).
3) AMP <=> ADP. ATP + AMP <=> 2 ADP (R00127, EC 2.7.4.3). Catalysed by adenylate kinase: AK1 (103249893), 103250167, AK2 (103251655), 103251725, AK4 (103268574), 110594352; adenylate kinase: AK6 (103257825); adenylate/nucleoside-diphosphate kinase: 103271570, AK9 (103274994). Alternatively: Nucleoside triphosphate + AMP <=> NDP + ADP (R00333, EC 2.7.4.10). Catalysed by nucleoside-triphosphate--adenylate kinase: AK3 (103250701).
4) ADP <=> ATP. ATP + NDP <=> ADP + Nucleoside triphosphate (R00331, EC 2.7.4.6). Catalysed by nucleoside-diphosphate kinase: NME4 (103249917), NME6 (103260614), NME1 (103263156), NME7 (103269816), NME3 (103272869), 103276480, 103276495; adenylate/nucleoside-diphosphate kinase: 103271570, AK9.

Reaction sequence 3
1) IMP => Xanthosine 5'-phosphate. IMP + NAD+ + H2O <=> Xanthosine 5'-phosphate + NADH + H+ (R01130, EC 1.1.1.205). Catalysed by IMP dehydrogenase: IMPDH1 (103269383), IMPDH2 (103270616).
2) Xanthosine 5'-phosphate => GMP. ATP + Xanthosine 5'-phosphate + Ammonia <=> AMP + Diphosphate + GMP (R01230, EC 6.3.5.2). Catalysed by GMP synthase (glutamine-hydrolysing): GMPS (103274180). Alternatively: ATP + Xanthosine 5'-phosphate + L-Glutamine + H2O <=> AMP + Diphosphate + GMP + L-Glutamate (R01231, EC 6.3.5.2). Catalysed by GMP synthase (glutamine-hydrolysing): GMPS.
3) GMP <=> GDP. ATP + GMP <=> ADP + GDP (R00332, EC 2.7.4.8). Catalysed by guanylate kinase: GUK1 (103263935).
4) GDP <=> GTP. ATP + GDP <=> ADP + GTP (R00330, EC 2.7.4.6). Catalysed by nucleoside-diphosphate kinase: NME4, NME6, NME1, NME7, NME3, 103276480, 103276495; adenylate/nucleoside-diphosphate kinase: 103271570, AK9.

Reaction sequence 4
1) GMP => Guanosine. GMP + H2O <=> Guanosine + Orthophosphate (R01227, EC 3.1.3.5). Catalysed by 5'-nucleotidase: 103255941, NT5C1A, NT5C2, NT5M, NT5C; 5'-nucleotidase: NT5E.
2) Guanosine <=> Guanine. Guanosine + Orthophosphate <=> Guanine + alpha-D-Ribose 1-phosphate (R02147, EC 2.4.2.1). Catalysed by purine-nucleoside phosphorylase: PNP; purine-nucleoside/S-methyl-5'-thioadenosine phosphorylase / adenosine deaminase: LACC1.
3) Guanine => Xanthine. Guanine + H2O <=> Xanthine + Ammonia (R01676, EC 3.5.4.3). Catalysed by guanine deaminase: GDA (103272413).
4) Xanthine => Urate. Reaction R02103 (XDH), as in step 7 of reaction sequence 1. Alternatively: Reaction R02107 (XDH), as in step 7 of reaction sequence 1.

Reaction sequence 5
1) ADP => dADP. dADP + Thioredoxin disulfide + H2O <=> Thioredoxin + ADP (R02017, EC 1.17.4.1). Catalysed by ribonucleoside-diphosphate reductase subunit M1: RRM1 (103276646); ribonucleoside-diphosphate reductase subunit M2: RRM2 (103261721), RRM2B (103264980).
2) dADP <=> dATP. ATP + dADP <=> ADP + dATP (R01137, EC 2.7.4.6). Catalysed by nucleoside-diphosphate kinase: NME4, NME6, NME1, NME7, NME3, 103276480, 103276495; adenylate/nucleoside-diphosphate kinase: 103271570, AK9.
3) New starting compound: GDP => dGDP. dGDP + Thioredoxin disulfide + H2O <=> GDP + Thioredoxin (R02019, EC 1.17.4.1). Catalysed by ribonucleoside-diphosphate reductase subunit M1: RRM1; ribonucleoside-diphosphate reductase subunit M2: RRM2, RRM2B.
4) dGDP <=> dGTP. ATP + dGDP <=> ADP + dGTP (R01857, EC 2.7.4.6). Catalysed by nucleoside-diphosphate kinase: NME4, NME6, NME1, NME7, NME3, 103276480, 103276495; adenylate/nucleoside-diphosphate kinase: 103271570, AK9.
5) New starting compound: CDP => dCDP. dCDP + Thioredoxin disulfide + H2O <=> Thioredoxin + CDP (R02024, EC 1.17.4.1). Catalysed by ribonucleoside-diphosphate reductase subunit M1: RRM1; ribonucleoside-diphosphate reductase subunit M2: RRM2, RRM2B.
6) dCDP => dCTP. ATP + dCDP <=> ADP + dCTP (R02326, EC 2.7.4.6). Catalysed by nucleoside-diphosphate kinase: NME4, NME6, NME1, NME7, NME3, 103276480, 103276495; adenylate/nucleoside-diphosphate kinase: 103271570, AK9.
7) New starting compound: UDP => dUDP. dUDP + Thioredoxin disulfide + H2O <=> Thioredoxin + UDP (R02018, EC 1.17.4.1). Catalysed by ribonucleoside-diphosphate reductase subunit M1: RRM1; ribonucleoside-diphosphate reductase subunit M2: RRM2, RRM2B.
8) dUDP => dUTP. ATP + dUDP <=> ADP + dUTP (R02331, EC 2.7.4.6). Catalysed by nucleoside-diphosphate kinase: NME4, NME6, NME1, NME7, NME3, 103276480, 103276495; adenylate/nucleoside-diphosphate kinase: 103271570, AK9.

Reaction sequence 6 (genes listed for only part of it)
1) 5-Phospho-alpha-D-ribose 1-diphosphate + L-Glutamine => 5-Phosphoribosylamine. 5-Phosphoribosylamine + Diphosphate + L-Glutamate <=> L-Glutamine + 5-Phospho-alpha-D-ribose 1-diphosphate + H2O (R01072, EC 2.4.2.14). Catalysed by amidophosphoribosyltransferase: PPAT (103249282).
2) 5-Phosphoribosylamine => 5'-Phosphoribosylglycinamide. Reaction R04144. No gene is listed for this step.
3) 5'-Phosphoribosylglycinamide => 5'-Phosphoribosyl-N-formylglycinamide. Reaction R04325 or R06974. No gene is listed for this step.
4) 5'-Phosphoribosyl-N-formylglycinamide => 2-(Formamido)-N1-(5'-phosphoribosyl)acetamidine. ATP + 5'-Phosphoribosyl-N-formylglycinamide + L-Glutamine + H2O <=> ADP + Orthophosphate + 2-(Formamido)-N1-(5'-phosphoribosyl)acetamidine + L-Glutamate (R04463, EC 6.3.5.3). Catalysed by phosphoribosylformylglycinamidine synthase: PFAS (103263452).
5) 2-(Formamido)-N1-(5'-phosphoribosyl)acetamidine => Aminoimidazole ribotide. Reaction R04208. No gene is listed for this step.
6) Aminoimidazole ribotide => 5-Carboxyamino-1-(5-phospho-D-ribosyl)imidazole. Reaction R07404. No gene is listed for this step.
7) 5-Carboxyamino-1-(5-phospho-D-ribosyl)imidazole <=> 1-(5-Phospho-D-ribosyl)-5-amino-4-imidazolecarboxylate. Reaction R07405. No gene is listed for this step.
  Alternative to steps 6-7: Aminoimidazole ribotide <=> 1-(5-Phospho-D-ribosyl)-5-amino-4-imidazolecarboxylate. 1-(5-Phospho-D-ribosyl)-5-amino-4-imidazolecarboxylate <=> Aminoimidazole ribotide + CO2 (R04209, EC 4.1.1.21). Catalysed by phosphoribosylaminoimidazole carboxylase / phosphoribosylaminoimidazole-succinocarboxamide synthase: PAICS (103249285).
8) 1-(5-Phospho-D-ribosyl)-5-amino-4-imidazolecarboxylate <=> 1-(5'-Phosphoribosyl)-5-amino-4-(N-succinocarboxamide)-imidazole. ATP + 1-(5-Phospho-D-ribosyl)-5-amino-4-imidazolecarboxylate + L-Aspartate <=> ADP + Orthophosphate + 1-(5'-Phosphoribosyl)-5-amino-4-(N-succinocarboxamide)-imidazole (R04591, EC 6.3.2.6). Catalysed by phosphoribosylaminoimidazole carboxylase / phosphoribosylaminoimidazole-succinocarboxamide synthase: PAICS.
9) 1-(5'-Phosphoribosyl)-5-amino-4-(N-succinocarboxamide)-imidazole <=> 1-(5'-Phosphoribosyl)-5-amino-4-imidazolecarboxamide. 1-(5'-Phosphoribosyl)-5-amino-4-(N-succinocarboxamide)-imidazole <=> Fumarate + 1-(5'-Phosphoribosyl)-5-amino-4-imidazolecarboxamide (R04559, EC 4.3.2.2). Catalysed by adenylosuccinate lyase: ADSL.
10) 1-(5'-Phosphoribosyl)-5-amino-4-imidazolecarboxamide => 1-(5'-Phosphoribosyl)-5-formamido-4-imidazolecarboxamide. 10-Formyltetrahydrofolate + 1-(5'-Phosphoribosyl)-5-amino-4-imidazolecarboxamide <=> Tetrahydrofolate + 1-(5'-Phosphoribosyl)-5-formamido-4-imidazolecarboxamide (R04560, EC 2.1.2.3). Catalysed by phosphoribosylaminoimidazolecarboxamide formyltransferase / IMP cyclohydrolase: ATIC (103256105).
11) 1-(5'-Phosphoribosyl)-5-formamido-4-imidazolecarboxamide <=> IMP. IMP + H2O <=> 1-(5'-Phosphoribosyl)-5-formamido-4-imidazolecarboxamide (R01127, EC 3.5.4.10). Catalysed by phosphoribosylaminoimidazolecarboxamide formyltransferase / IMP cyclohydrolase: ATIC.

Further reactions
  Allantoate <=> Urea. Allantoate + H2O <=> (S)-Ureidoglycolate + Urea (R02422, EC 3.5.3.4). Catalysed by allantoicase: ALLC (103264008).
  D-Ribose 5-phosphate => 5-Phospho-alpha-D-ribose 1-diphosphate. ATP + D-Ribose 5-phosphate <=> AMP + 5-Phospho-alpha-D-ribose 1-diphosphate (R01049, EC 2.7.6.1). Catalysed by ribose-phosphate pyrophosphokinase: 103257225, 103260720, 103275030, PRPS1 (103275447).
  1-(5'-Phosphoribosyl)-5-amino-4-imidazolecarboxamide <=> 5-Amino-4-imidazolecarboxyamide. 1-(5'-Phosphoribosyl)-5-amino-4-imidazolecarboxamide + Diphosphate <=> 5-Amino-4-imidazolecarboxyamide + 5-Phospho-alpha-D-ribose 1-diphosphate (R04378, EC 2.4.2.7). Catalysed by adenine phosphoribosyltransferase: APRT (103277360).
  Hypoxanthine => IMP. IMP + Diphosphate <=> Hypoxanthine + 5-Phospho-alpha-D-ribose 1-diphosphate (R01132, EC 2.4.2.8). Catalysed by hypoxanthine phosphoribosyltransferase: HPRT1 (103268697).
  Adenine <=> Deoxyadenosine. Deoxyadenosine + Orthophosphate <=> Adenine + 2-Deoxy-D-ribose 1-phosphate (R02557, EC 2.4.2.1). Catalysed by purine-nucleoside phosphorylase: PNP.
  Deoxyadenosine => dAMP. ATP + Deoxyadenosine <=> ADP + dAMP (R02089, EC 2.7.1.76). Catalysed by deoxycitidine/deoxyadenosine/deoxyguanosine kinase: DCK (103265560).
  dAMP <=> dADP. ATP + dAMP <=> ADP + dADP (R01547, EC 2.7.4.3). Catalysed by adenylate kinase: AK1, 103250167, AK2, 103251725, AK4, 110594352; adenylate kinase: AK6; adenylate/nucleoside-diphosphate kinase: 103271570, AK9.
  dAMP <=> Deoxyadenosine. dAMP + H2O <=> Deoxyadenosine + Orthophosphate (R02088, EC 3.1.3.5, 3.1.3.89). Catalysed by 5'-nucleotidase: 103255941, NT5C1A, NT5C2, NT5M, NT5C; 5'-deoxynucleotidase: HDDC2 (103267517); 5'-nucleotidase: NT5E.
  Deoxyadenosine => Deoxyinosine. Deoxyadenosine + H2O <=> Deoxyinosine + Ammonia (R02556, EC 3.5.4.4). Catalysed by adenosine deaminase: ADA; adenosine deaminase CECR1: 103251522.
  Deoxyinosine <=> Hypoxanthine. Deoxyinosine + Orthophosphate <=> Hypoxanthine + 2-Deoxy-D-ribose 1-phosphate (R02748, EC 2.4.2.1). Catalysed by purine-nucleoside phosphorylase: PNP.
  Adenine => 8-Hydroxyadenine. Adenine + NAD+ + H2O <=> 8-Hydroxyadenine + NADH + H+ (R12987, EC 1.17.1.4). Catalysed by xanthine dehydrogenase/oxidase: XDH.
  8-Hydroxyadenine => 2,8-Dihydroxyadenine. 8-Hydroxyadenine + NAD+ + H2O <=> 2,8-Dihydroxyadenine + NADH + H+ (R12988, EC 1.17.1.4). Catalysed by xanthine dehydrogenase/oxidase: XDH.
  8-Hydroxyadenine => 2,8-Dihydroxyadenine. 8-Hydroxyadenine + H2O + Oxygen <=> 2,8-Dihydroxyadenine + Hydrogen peroxide (R12990, EC 1.17.3.2). Catalysed by xanthine dehydrogenase/oxidase: XDH.
  Adenine => 8-Hydroxyadenine. Adenine + H2O + Oxygen <=> 8-Hydroxyadenine + Hydrogen peroxide (R12989, EC 1.17.3.2). Catalysed by xanthine dehydrogenase/oxidase: XDH.
  AMP <=> Adenine. AMP + Diphosphate <=> Adenine + 5-Phospho-alpha-D-ribose 1-diphosphate (R00190, EC 2.4.2.7). Catalysed by adenine phosphoribosyltransferase: APRT.
  Adenosine <=> AMP. ATP + Adenosine <=> ADP + AMP (R00185, EC 2.7.1.20). Catalysed by adenosine kinase: ADK (103265227).
  Adenosine <=> Adenine. Adenosine + Orthophosphate <=> Adenine + alpha-D-Ribose 1-phosphate (R01561, EC 2.4.2.1). Catalysed by purine-nucleoside phosphorylase: PNP; purine-nucleoside/S-methyl-5'-thioadenosine phosphorylase / adenosine deaminase: LACC1.
  Xanthine => Xanthosine 5'-phosphate. Xanthosine 5'-phosphate + Diphosphate <=> Xanthine + 5-Phospho-alpha-D-ribose 1-diphosphate (R02142, EC 2.4.2.8). Catalysed by hypoxanthine phosphoribosyltransferase: HPRT1.
  Xanthosine 5'-phosphate => Xanthosine. Xanthosine 5'-phosphate + H2O <=> Xanthosine + Orthophosphate (R02719, EC 3.1.3.5). Catalysed by 5'-nucleotidase: 103255941, NT5C1A, NT5C2, NT5M, NT5C; 5'-nucleotidase: NT5E.
  Xanthosine <=> Xanthine. Xanthosine + Orthophosphate <=> Xanthine + alpha-D-Ribose 1-phosphate (R02297, EC 2.4.2.1). Catalysed by purine-nucleoside phosphorylase: PNP.
  ADP => AMP. ADP + H2O <=> AMP + Orthophosphate (R00122, EC 3.6.1.5). Catalysed by apyrase: ENTPD3 (103255971), ENTPD1 (103256299), ENTPD8 (103275022).
  P1,P4-Bis(5'-adenosyl)tetraphosphate => ATP. P1,P4-Bis(5'-adenosyl)tetraphosphate + H2O <=> ATP + AMP (R00184, EC 3.6.1.17). Catalysed by bis(5'-nucleosidyl)-tetraphosphatase: NUDT2 (103273491).
  ATP => ADP. ATP + H2O <=> ADP + Orthophosphate (R00086, EC 3.6.1.15, 3.6.1.5, 3.6.1.-). Catalysed by adenosinetriphosphatase: ENTPD2 (103250064); apyrase: ENTPD3, ENTPD1, ENTPD8; nucleoside-triphosphatase: NTPCR (103255094).
  ATP => AMP. ATP + H2O <=> AMP + Diphosphate (R00087, EC 3.6.1.9). Catalysed by ectonucleotide pyrophosphatase/phosphodiesterase family member 1/3: ENPP1 (103274445), ENPP3 (103274446).
  ATP => 3',5'-Cyclic AMP. ATP <=> 3',5'-Cyclic AMP + Diphosphate (R00089, EC 4.6.1.1). Catalysed by adenylate cyclase 2: ADCY2 (103252919); adenylate cyclase 3: ADCY3 (103262642); adenylate cyclase 4: ADCY4 (103272228); adenylate cyclase 5: ADCY5 (103254816); adenylate cyclase 6: ADCY6 (103273462); adenylate cyclase 7: ADCY7 (103259338); adenylate cyclase 8: ADCY8 (103267869); adenylate cyclase 9: ADCY9 (103273680).
  3',5'-Cyclic AMP => AMP. 3',5'-Cyclic AMP + H2O <=> AMP (R00191, EC 3.1.4.17, 3.1.4.53). Catalysed by cAMP-specific phosphodiesterase 4: PDE4A (103250949), PDE4B (103261301), PDE4D (103261890); cGMP-inhibited 3',5'-cyclic phosphodiesterase B: PDE3B (103270415); dual 3',5'-cyclic-AMP and -GMP phosphodiesterase 11: PDE11A (103260608); calcium/calmodulin-dependent 3',5'-cyclic nucleotide phosphodiesterase: PDE1A (103256541), PDE1B (103267670); cGMP-dependent 3',5'-cyclic phosphodiesterase: PDE2A (103272564); high affinity cAMP-specific 3',5'-cyclic phosphodiesterase 7: PDE7B (103256322), PDE7A (103269300); high affinity cAMP-specific and IBMX-insensitive 3',5'-cyclic phosphodiesterase 8: PDE8B (103255592), PDE8A (103264425); cAMP and cAMP-inhibited cGMP 3',5'-cyclic phosphodiesterase 10: PDE10A (103276594); cGMP-inhibited 3',5'-cyclic phosphodiesterase A: PDE3A (103258180).
  GMP => IMP. IMP + Ammonia + NADP+ <=> GMP + NADPH + H+ (R01134, EC 1.7.1.7). Catalysed by GMP reductase: GMPR (103268626), GMPR2 (103272239).
  Guanine => GMP. GMP + Diphosphate <=> Guanine + 5-Phospho-alpha-D-ribose 1-diphosphate (R01229, EC 2.4.2.8). Catalysed by hypoxanthine phosphoribosyltransferase: HPRT1.
  GDP => GMP. GDP + H2O <=> GMP + Orthophosphate (R00328, EC 3.6.1.5, 3.6.1.6). Catalysed by apyrase: ENTPD3, ENTPD1, ENTPD8; ectonucleoside triphosphate diphosphohydrolase 5/6: ENTPD5 (103253960), ENTPD6 (103271158); soluble calcium-activated nucleotidase 1: CANT1 (103249698); ectonucleoside triphosphate diphosphohydrolase 4: ENTPD4 (103265918).
  dGTP => dGMP. dGTP + H2O <=> dGMP + Diphosphate (R01855, EC 3.6.1.-). Catalysed by XTP/dITP diphosphohydrolase: ITPA (103249352).
  dGMP <=> Deoxyguanosine. dGMP + H2O <=> Deoxyguanosine + Orthophosphate (R01968, EC 3.1.3.5, 3.1.3.89). Catalysed by 5'-nucleotidase: 103255941, NT5C1A, NT5C2, NT5M, NT5C; 5'-deoxynucleotidase: HDDC2; 5'-nucleotidase: NT5E.
  Deoxyguanosine <=> dGMP. ATP + Deoxyguanosine <=> ADP + dGMP (R01967, EC 2.7.1.113). Catalysed by deoxycitidine/deoxyadenosine/deoxyguanosine kinase: DCK; deoxyguanosine kinase: DGUOK (103266742).
  dGMP <=> dGDP. ATP + dGMP <=> ADP + dGDP (R02090, EC 2.7.4.8). Catalysed by guanylate kinase: GUK1.
  N6-Succino-2-amino-2'-deoxyadenylate => dZMP. N6-Succino-2-amino-2'-deoxyadenylate <=> dZMP + Fumarate (R12851, EC 4.3.2.2). Catalysed by adenylosuccinate lyase: ADSL.
  dZMP => dZDP. dZMP + ATP <=> dZDP + ADP (R12852, EC 2.7.4.8). Catalysed by guanylate kinase: GUK1.
  dZDP => dZTP. dZDP + ATP <=> dZTP + ADP (R12853, EC 2.7.4.6). Catalysed by nucleoside-diphosphate kinase: NME4, NME6, NME1, NME7, NME3, 103276480, 103276495.
  Deoxyguanosine <=> Guanine. Deoxyguanosine + Orthophosphate <=> Guanine + 2-Deoxy-D-ribose 1-phosphate (R01969, EC 2.4.2.1). Catalysed by purine-nucleoside phosphorylase: PNP.
  GTP => GDP. GTP + H2O <=> GDP + Orthophosphate (R00335, EC 3.6.1.5). Catalysed by apyrase: ENTPD3, ENTPD1, ENTPD8.
  GTP => GMP. GTP + H2O <=> GMP + Diphosphate (R00426, EC 3.6.1.9). Catalysed by ectonucleotide pyrophosphatase/phosphodiesterase family member 1/3: ENPP1, ENPP3.
  Guanosine 3'-diphosphate 5'-triphosphate <=> Guanosine 3',5'-bis(diphosphate). Guanosine 3'-diphosphate 5'-triphosphate + H2O <=> Guanosine 3',5'-bis(diphosphate) + Orthophosphate (R03409, EC 3.6.1.11). Catalysed by exopolyphosphatase: PRUNE1 (103249877).
  Guanosine 3',5'-bis(diphosphate) <=> GDP. Guanosine 3',5'-bis(diphosphate) + H2O <=> GDP + Diphosphate (R00336, EC 3.1.7.2). Catalysed by guanosine-3',5'-bis(diphosphate) 3'-pyrophosphohydrolase: HDDC3 (103251649).
  GTP => 3',5'-Cyclic GMP. GTP <=> 3',5'-Cyclic GMP + Diphosphate (R00434, EC 4.6.1.1, 4.6.1.2). Catalysed by adenylate cyclase 2: ADCY2; adenylate cyclase 3: ADCY3; adenylate cyclase 4: ADCY4; adenylate cyclase 5: ADCY5; adenylate cyclase 6: ADCY6; adenylate cyclase 7: ADCY7; adenylate cyclase 8: ADCY8; adenylate cyclase 9: ADCY9; guanylate cyclase soluble subunit alpha: 103250785, GUCY1A1 (103253703); guanylate cyclase soluble subunit beta: GUCY1B1 (103253702), 103268507; heat-stable enterotoxin receptor: GUCY2C (103274431); guanylate cyclase 2D/E: GUCY2D (103264653), 103266817; guanylate cyclase 2F: GUCY2F (103275592); atrial natriuretic peptide receptor 1: 103261740; atrial natriuretic peptide receptor 2: NPR2 (103265460); guanylate cyclase 2G: 103255846.
  3',5'-Cyclic GMP => GMP. 3',5'-Cyclic GMP + H2O <=> GMP (R01234, EC 3.1.4.17, 3.1.4.35). Catalysed by rod cGMP-specific 3',5'-cyclic phosphodiesterase subunit alpha: PDE6A (103263373); cGMP-inhibited 3',5'-cyclic phosphodiesterase B: PDE3B; dual 3',5'-cyclic-AMP and -GMP phosphodiesterase 11: PDE11A; calcium/calmodulin-dependent 3',5'-cyclic nucleotide phosphodiesterase: PDE1A, PDE1B; rod cGMP-specific 3',5'-cyclic phosphodiesterase subunit beta: PDE6B (103266403); cone cGMP-specific 3',5'-cyclic phosphodiesterase subunit alpha': PDE6C (103253984); retinal rod rhodopsin-sensitive cGMP 3',5'-cyclic phosphodiesterase subunit delta: PDE6D (103275079); retinal rod rhodopsin-sensitive cGMP 3',5'-cyclic phosphodiesterase subunit gamma: PDE6G (103250238); retinal cone rhodopsin-sensitive cGMP 3',5'-cyclic phosphodiesterase subunit gamma: PDE6H (103273761); high affinity cGMP-specific 3',5'-cyclic phosphodiesterase 9: PDE9A (103272693); cGMP-specific 3',5'-cyclic phosphodiesterase: PDE5A (103269791); cGMP-dependent 3',5'-cyclic phosphodiesterase: PDE2A; cAMP and cAMP-inhibited cGMP 3',5'-cyclic phosphodiesterase 10: PDE10A; cGMP-inhibited 3',5'-cyclic phosphodiesterase A: PDE3A.
  GTP => P1,P4-Bis(5'-guanosyl) tetraphosphate. P1,P4-Bis(5'-guanosyl) tetraphosphate + H2O <=> GTP + GMP (R01232, EC 3.6.1.17). Catalysed by bis(5'-nucleosidyl)-tetraphosphatase: NUDT2.
  P1,P3-Bis(5'-adenosyl) triphosphate => ADP. P1,P3-Bis(5'-adenosyl) triphosphate + H2O <=> ADP + AMP (R00187, EC 3.6.1.29). Catalysed by bis(5'-adenosyl)-triphosphatase: FHIT (103268847); ectonucleotide pyrophosphatase/phosphodiesterase family member 4: ENPP4 (103259540).
  ITP => IDP. ITP + H2O <=> IDP + Orthophosphate (R00719, EC 3.6.1.5). Catalysed by apyrase: ENTPD3, ENTPD1, ENTPD8.
  IDP <=> ITP. ATP + IDP <=> ADP + ITP (R00722, EC 2.7.4.6). Catalysed by nucleoside-diphosphate kinase: NME4, NME6, NME1, NME7, NME3, 103276480, 103276495; adenylate/nucleoside-diphosphate kinase: 103271570, AK9.
  ITP => IMP. ITP + H2O <=> IMP + Diphosphate (R00720, EC 3.6.1.66). Catalysed by XTP/dITP diphosphohydrolase: ITPA.
  IDP => IMP. IDP + H2O <=> IMP + Orthophosphate (R00961, EC 3.6.1.5, 3.6.1.6). Catalysed by apyrase: ENTPD3, ENTPD1, ENTPD8; ectonucleoside triphosphate diphosphohydrolase 5/6: ENTPD5, ENTPD6; soluble calcium-activated nucleotidase 1: CANT1; ectonucleoside triphosphate diphosphohydrolase 4: ENTPD4.
  ADP-ribose => D-Ribose 5-phosphate. ADP-ribose + H2O <=> AMP + D-Ribose 5-phosphate (R01054, EC 3.6.1.13, 3.6.1.53). Catalysed by manganese-dependent ADP-ribose/CDP-alcohol diphosphatase: ADPRM (103252151); ADP-ribose diphosphatase / 8-oxo-dGDP phosphatase / ADP-D-ribose pyrophosphorylase: NUDT5 (103267159); ADP-ribose diphosphatase: NUDT9 (103273160).
  alpha-D-Ribose 1-phosphate <=> D-Ribose 5-phosphate (R01057, EC 5.4.2.2, 5.4.2.7). Catalysed by phosphoglucomutase: PGM1 (103262854); phosphoglucomutase / phosphopentomutase: PGM2 (103270301).
  P1,P4-Bis(5'-xanthosyl) tetraphosphate => XTP. P1,P4-Bis(5'-xanthosyl) tetraphosphate + H2O <=> XTP + Xanthosine 5'-phosphate (R02805, EC 3.6.1.17). Catalysed by bis(5'-nucleosidyl)-tetraphosphatase: NUDT2.
  XTP => Xanthosine 5'-phosphate. XTP + H2O <=> Xanthosine 5'-phosphate + Diphosphate (R02720, EC 3.6.1.66). Catalysed by XTP/dITP diphosphohydrolase: ITPA.
  dIDP <=> dITP. ATP + dIDP <=> ADP + dITP (R03530, EC 2.7.4.6). Catalysed by nucleoside-diphosphate kinase: NME4, NME6, NME1, NME7, NME3, 103276480, 103276495; adenylate/nucleoside-diphosphate kinase: 103271570, AK9.
  dITP => 2'-Deoxyinosine 5'-phosphate. dITP + H2O <=> 2'-Deoxyinosine 5'-phosphate + Diphosphate (R03531, EC 3.6.1.66). Catalysed by XTP/dITP diphosphohydrolase: ITPA.
  Sulfate => Adenylyl sulfate. ATP + Sulfate <=> Diphosphate + Adenylyl sulfate (R00529, EC 2.7.7.4). Catalysed by 3'-phosphoadenosine 5'-phosphosulfate synthase: PAPSS1 (103258323), PAPSS2 (103274299).
  Adenylyl sulfate => 3'-Phosphoadenylyl sulfate. ATP + Adenylyl sulfate <=> ADP + 3'-Phosphoadenylyl sulfate (R00509, EC 2.7.1.25). Catalysed by 3'-phosphoadenosine 5'-phosphosulfate synthase: PAPSS1, PAPSS2.

Compounds on the reference map, across all species
ATP; ADP; CO2; Ammonia; AMP; GDP; Glycine; DNA; GTP; RNA; Glyoxylate; 3'-Phosphoadenylyl sulfate; Adenosine 3',5'-bisphosphate; Sulfate; L-Glutamine; ITP; Urea; IDP; D-Ribose 5-phosphate; 5-Phospho-alpha-D-ribose 1-diphosphate; IMP; dATP; GMP; Adenine; Carbamoyl phosphate; dADP; Oxalate; Adenosine; Adenylyl sulfate; Guanine; Hypoxanthine; dGTP; HCO3-; Inosine; ADP-ribose; Deoxyguanosine; dAMP; dGDP; dGMP; Urate; Xanthine; Guanosine; Allantoate; Deoxyadenosine; 3',5'-Cyclic AMP; (S)-Ureidoglycolate; alpha-D-Ribose 1-phosphate; Xanthosine 5'-phosphate; XTP; Oxalureate; 3',5'-Cyclic GMP; Guanosine 3',5'-bis(diphosphate); P1,P4-Bis(5'-adenosyl)tetraphosphate; P1,P4-Bis(5'-guanosyl) tetraphosphate; dIDP; dITP; 3'-AMP; Oxamate; Xanthosine; (S)-Ureidoglycine; (R)(-)-Allantoin; (S)-Allantoin; 2',3'-Cyclic AMP; N-Formiminoglycine; 5-Phosphoribosylamine; Aminoimidazole ribotide; Adenosine tetraphosphate; Inosine 5'-tetraphosphate; N6-(1,2-Dicarboxyethyl)-AMP; 5'-Phosphoribosylglycinamide; 5-Amino-4-imidazolecarboxyamide; 5'-Phosphoribosyl-N-formylglycinamide; P1,P4-Bis(5'-xanthosyl) tetraphosphate; Guanosine 3'-diphosphate 5'-triphosphate; 2-(Formamido)-N1-(5'-phosphoribosyl)acetamidine; 1-(5'-Phosphoribosyl)-5-amino-4-imidazolecarboxamide; 1-(5'-Phosphoribosyl)-5-formamido-4-imidazolecarboxamide; 1-(5-Phospho-D-ribosyl)-5-amino-4-imidazolecarboxylate; 1-(5'-Phosphoribosyl)-5-amino-4-(N-succinocarboxamide)-imidazole; 5-Aminoimidazole; Deoxyinosine; Urate-3-ribonucleoside; 5-Ureido-4-imidazole carboxylate; 5-Amino-4-imidazole carboxylate; Acetyl adenylate; Guanosine 3'-phosphate; 2',3'-Cyclic GMP; Imidazolone; 2'-Deoxyinosine 5'-phosphate; P1,P3-Bis(5'-adenosyl) triphosphate; 5'-Benzoylphosphoadenosine; 5'-Butyrylphosphoinosine; 5-Hydroxyisourate; 5-Hydroxy-2-oxo-4-ureido-2,5-dihydro-1H-imidazole-5-carboxylate; 5-Carboxyamino-1-(5-phospho-D-ribosyl)imidazole; N6-Succino-2-amino-2'-deoxyadenylate; dZMP; dZDP; dZTP; 8-Hydroxyadenine; 2,8-Dihydroxyadenine

The pathway described above: Purine metabolism - Carlito syrichta (Philippine tarsier)
KEGG pathway csyr00230
Class: Metabolism > Nucleotide metabolism

Modules complete in this genome
  Adenine ribonucleotide biosynthesis, IMP => ADP,ATP (M00049)
  Guanine ribonucleotide biosynthesis, IMP => GDP,GTP (M00050)
  Deoxyribonucleotide biosynthesis, ADP/GDP/CDP/UDP => dATP/dGTP/dCTP/dUTP (M00053)
  PRPP biosynthesis, ribose-5P => PRPP (M00005)
  Guanine ribonucleotide degradation, GMP => Urate (M00959)
  Adenine ribonucleotide degradation, AMP => Urate (M00958)

Related pathways
  Pentose phosphate pathway; Arginine biosynthesis; Alanine, aspartate and glutamate metabolism; Glycine, serine and threonine metabolism; Histidine metabolism; Glyoxylate and dicarboxylate metabolism; Thiamine metabolism; Riboflavin metabolism; Folate biosynthesis
